Multi-process regulation > Programmed Cell Death (PCD) system > suppressor (BON)
Physcomitrium patens, MapMan bin assignment (MapMan store resource 542)

Identifier: 27.2.4
Parent bin: Multi-process regulation > Programmed Cell Death (PCD) system

Genes assigned to this bin (1):
- pp3c6_15920v3.1
